7,8-dihydroneopterin triphosphate biosynthesis in Desulfobaculum xiamenense

Class: Cofactor biosynthesis. Proteins placed by automatic annotation (unreviewed entries).

Sub-pathway: 7,8-dihydroneopterin triphosphate from GTP
Step 1 of 1: GTP cyclohydrolase I (EC 3.5.4.16). Genes: folE2 (GGQ74_000643, A0A846QLE7)
  GTP + H2O = 7,8-dihydroneopterin 3'-triphosphate + formate + H(+) [RHEA:17473]
